Pathway: Folate transport and metabolism - Enterobacter asburiae L1
KEGG pathway eau04981
Organism: Enterobacter asburiae L1 (Prokaryotes > Bacteria > Enterobacteria > Enterobacter)
Projected from a reference pathway through KEGG orthologs, so not all of it need apply to this organism.
Class: Organismal Systems > Digestive system

Genes
* DI57_00795: 5-formyltetrahydrofolate cyclo-ligase [K01934; EC 6.3.3.2]
* folA (DI57_15125): dihydrofolate reductase [K00287; EC 1.5.1.3]
* DI57_02640: serine hydroxymethyltransferase [K00600; EC 2.1.2.1]
* DI57_01200: thymidylate synthase [K00560; EC 2.1.1.45]
* DI57_14040: homocysteine methyltransferase [K00547; EC 2.1.1.10]
* metH (DI57_17335): B12-dependent methionine synthase [K00548; EC 2.1.1.13]
